A KEGG organism pathway
Organism: Candidatus Pantoea soli (Prokaryotes > Bacteria > Enterobacteria > Pantoea)
Genes are placed on KEGG's reference pathway by orthology. The organism may not use every step.

## Reactions
  L-Asparagine => L-Aspartate. L-Asparagine + H2O <=> L-Aspartate + Ammonia (R00485, EC 3.5.1.1). Catalysed by L-asparaginase: D8B20_09400; L-asparaginase / beta-aspartyl-peptidase: D8B20_05950.
  3-Cyano-L-alanine => gamma-Glutamyl-beta-cyanoalanine. 3-Cyano-L-alanine + L-Glutamate <=> gamma-Glutamyl-beta-cyanoalanine + H2O (R03970, EC 2.3.2.2). Catalysed by gamma-glutamyltranspeptidase / glutathione hydrolase: D8B20_00370, D8B20_01325.
  3-Aminopropiononitrile => gamma-Glutamyl-beta-aminopropiononitrile. 3-Aminopropiononitrile + L-Glutamate <=> gamma-Glutamyl-beta-aminopropiononitrile + H2O (R03971, EC 2.3.2.2). Catalysed by gamma-glutamyltranspeptidase / glutathione hydrolase: D8B20_00370, D8B20_01325.
  Dhurrin => (S)-4-Hydroxymandelonitrile. Dhurrin + H2O <=> (S)-4-Hydroxymandelonitrile + beta-D-Glucose (R10035, EC 3.2.1.21). Catalysed by beta-glucosidase: bglX (D8B20_05715).
  Glycine <=> L-Serine. 5,10-Methylenetetrahydrofolate + Glycine + H2O <=> Tetrahydrofolate + L-Serine (R00945, EC 2.1.2.1). Catalysed by glycine hydroxymethyltransferase: D8B20_12805.
  Prunasin => Mandelonitrile. Prunasin + H2O <=> Mandelonitrile + D-Glucose (R02558, EC 3.2.1.21). Catalysed by beta-glucosidase: bglX.
  Amygdalin => Prunasin. Prunasin + D-Glucose <=> Amygdalin + H2O (R02985, EC 3.2.1.21). Catalysed by beta-glucosidase: bglX.
  Lotaustralin => (2R)-2-Hydroxy-2-methylbutanenitrile. Lotaustralin + H2O <=> (2R)-2-Hydroxy-2-methylbutanenitrile + beta-D-Glucose (R10039, EC 3.2.1.21). Catalysed by beta-glucosidase: bglX.
  Linamarin => Acetone cyanohydrin. Linamarin + H2O <=> Acetone cyanohydrin + beta-D-Glucose (R10040, EC 3.2.1.21). Catalysed by beta-glucosidase: bglX.

Name of this pathway: Cyanoamino acid metabolism - Candidatus Pantoea soli
KEGG pathway pdis00460
Class: Metabolism > Metabolism of other amino acids
